A KEGG organism pathway
Organism: Peribacillus butanolivorans (Prokaryotes > Bacteria > Bacilli > Peribacillus)
Derived from the reference map by orthology, which does not show that the pathway is active here.

Genes
* rpoB (DTO10_12320): DNA-directed RNA polymerase subunit beta [K03043; EC 2.7.7.6]
* rpoC (DTO10_12325): DNA-directed RNA polymerase subunit beta' [K03046; EC 2.7.7.6]
* DTO10_12490: DNA-directed RNA polymerase subunit alpha [K03040; EC 2.7.7.6]
* DTO10_20260: DNA-directed RNA polymerase subunit omega [K03060; EC 2.7.7.6]
* rpoE (DTO10_10890): DNA-directed RNA polymerase subunit delta [K03048]

The pathway described above: RNA polymerase - Peribacillus butanolivorans
KEGG pathway pbut03020
Class: Genetic Information Processing > Transcription
